AMP biosynthesis via de novo pathway in Dickeya parazeae Ech586

Class: Purine metabolism. Proteins placed by automatic annotation (unreviewed entries).

Sub-pathway: AMP from IMP
Step 1 of 2: adenylosuccinate synthase (EC 6.3.4.4). Genes: purA (Dd586_3638, D2BX93)
  IMP + L-aspartate + GTP = N(6)-(1,2-dicarboxyethyl)-AMP + GDP + phosphate + 2 H(+) [RHEA:15753]
Step 2 of 2: adenylosuccinate lyase (EC 4.3.2.2). Genes: Dd586_1929 (D2BZ91)
  N(6)-(1,2-dicarboxyethyl)-AMP = fumarate + AMP [RHEA:16853]
  (2S)-2-[5-amino-1-(5-phospho-beta-D-ribosyl)imidazole-4-carboxamido]succinate = 5-amino-1-(5-phospho-beta-D-ribosyl)imidazole-4-carboxamide + fumarate [RHEA:23920]

Not placed at a step:
Other members. Genes: Dd586_3885 (D2BYQ8)
